Organism: archaeon GW2011 AR10, genome GCA_000830275.1 (Other_Archaea); 10 of 16 orthologous groups of one pathway present.

- RpoA, DNA-directed RNA polymerase, alpha subunit/40 kD subunit (COG0202): QT03_C0001G0885 (AJF60372.1, 252 aa)
- RpoB, DNA-directed RNA polymerase, beta subunit/140 kD subunit (COG0085): QT03_C0001G0837 (AJF60324.1, 487 aa), QT03_C0001G0839 (AJF60326.1, 605 aa)
- RpoC, DNA-directed RNA polymerase, beta' subunit/160 kD subunit (COG0086): QT03_C0001G0840 (AJF60327.1, 872 aa), QT03_C0001G0841 (AJF60328.1, 441 aa)
- RpoD, DNA-directed RNA polymerase, sigma subunit (sigma70/sigma32) (COG0568): QT03_C0001G0321 (AJF59822.1, 404 aa)
- RpoF, DNA-directed RNA polymerase, subunit F (COG1460): QT03_C0001G0520 (AJF60016.1, 116 aa)
- RpoZ, DNA-directed RNA polymerase, subunit K/omega (COG1758): QT03_C0001G1183 (AJF60664.1, 78 aa)
- RPB5, DNA-directed RNA polymerase, subunit H, RpoH/RPB5 (COG2012): QT03_C0001G0836 (AJF60323.1, 77 aa)
- RPB7, DNA-directed RNA polymerase, subunit E'/Rpb7 (COG1095): QT03_C0001G0904 (AJF60390.1, 201 aa)
- RPB11, DNA-directed RNA polymerase, subunit L/RPAC2 (COG1761): QT03_C0001G1274 (AJF60753.1, 91 aa)
- RPC10, DNA-directed RNA polymerase, subunit RPC12/RpoP, contains C4-type Zn-finger (COG1996): QT03_C0001G1361 (AJF60838.1, 43 aa)
Not found in this genome: RpoE (COG1595), RpoE (COG3343), RpoEps (COG5503), RpoN (COG1508), FliA (COG1191), RPB9 (COG1594)

Pathway or system: RNA polymerase.
